UMP biosynthesis via salvage pathway in Phocaeicola vulgatus ATCC 8482

Class: Pyrimidine metabolism. Proteins placed by automatic annotation (unreviewed entries).

Sub-pathway: UMP from uridine
Step 1 of 1: uridine/cytidine kinase (EC 2.7.1.48). Genes: BVU_2358 (A6L2V3)
  uridine + ATP = UMP + ADP + H(+) [RHEA:16825]
  cytidine + ATP = CMP + ADP + H(+) [RHEA:24674]
